Organism: Aquilegia oxysepala
Source: MapMan bin assignment (PLAZA 5.0)

Component MED25 (1):
Aqoxy3G00352

Component MED26 (2):
Aqoxy1G00414, Aqoxy2G00506

Component MED34 (1):
Aqoxy3G01991

MapMan bin: RNA biosynthesis > RNA polymerase II-dependent transcription > transcription co-activation > MEDIATOR complex > other components
Identifier: 15.3.4.4.5
Parent bin: RNA biosynthesis > RNA polymerase II-dependent transcription > transcription co-activation > MEDIATOR complex
Child terms with annotated genes: RNA biosynthesis > RNA polymerase II-dependent transcription > transcription co-activation > MEDIATOR complex > other components > component MED25 (1); RNA biosynthesis > RNA polymerase II-dependent transcription > transcription co-activation > MEDIATOR complex > other components > component MED26 (2); RNA biosynthesis > RNA polymerase II-dependent transcription > transcription co-activation > MEDIATOR complex > other components > component MED34 (1)
